MapMan bin: Cell wall organisation > cutin and suberin > cuticular lipid formation > alkane-forming pathway > CER1-CER3 alkane-forming complex > electron supply module > electron shuttle hemoprotein (Cyt-b5)
Species: Schrenkiella parvula
Database: MapMan bin assignment (PLAZA 5.0)
Identifier: 21.9.1.7.1.3.2
Parent bin: Cell wall organisation > cutin and suberin > cuticular lipid formation > alkane-forming pathway > CER1-CER3 alkane-forming complex > electron supply module

Genes assigned to this bin (5):
Sp6g15700, Sp4g28700, Sp2g19190, Sp1g22350, Sp4g15060
